Pathway: Purine metabolism - Basilea psittacipulmonis
KEGG pathway bpsi00230
Organism: Basilea psittacipulmonis (Prokaryotes > Bacteria > Betaproteobacteria > Basilea)
Genes are placed on KEGG's reference pathway by orthology. The organism may not use every step.
Class: Metabolism > Nucleotide metabolism

## De novo purine biosynthesis, PRPP + glutamine => IMP (module M00048, complete in this genome)
Step 1: 5-Phospho-alpha-D-ribose 1-diphosphate + L-Glutamine => 5-Phosphoribosylamine. 5-Phosphoribosylamine + Diphosphate + L-Glutamate <=> L-Glutamine + 5-Phospho-alpha-D-ribose 1-diphosphate + H2O (R01072, EC 2.4.2.14). Catalysed by amidophosphoribosyltransferase: IX83_04265.
Step 2: 5-Phosphoribosylamine => 5'-Phosphoribosylglycinamide. ATP + 5-Phosphoribosylamine + Glycine <=> ADP + Orthophosphate + 5'-Phosphoribosylglycinamide (R04144, EC 6.3.4.13). Catalysed by phosphoribosylamine---glycine ligase: IX83_04990.
Step 3: 5'-Phosphoribosylglycinamide => 5'-Phosphoribosyl-N-formylglycinamide. 10-Formyltetrahydrofolate + 5'-Phosphoribosylglycinamide <=> Tetrahydrofolate + 5'-Phosphoribosyl-N-formylglycinamide (R04325, EC 2.1.2.2). Catalysed by phosphoribosylglycinamide formyltransferase 1: IX83_03510.
Step 4: 5'-Phosphoribosyl-N-formylglycinamide => 2-(Formamido)-N1-(5'-phosphoribosyl)acetamidine. ATP + 5'-Phosphoribosyl-N-formylglycinamide + L-Glutamine + H2O <=> ADP + Orthophosphate + 2-(Formamido)-N1-(5'-phosphoribosyl)acetamidine + L-Glutamate (R04463, EC 6.3.5.3). Catalysed by phosphoribosylformylglycinamidine synthase: IX83_02965.
Step 5: 2-(Formamido)-N1-(5'-phosphoribosyl)acetamidine => Aminoimidazole ribotide. ATP + 2-(Formamido)-N1-(5'-phosphoribosyl)acetamidine <=> ADP + Orthophosphate + Aminoimidazole ribotide (R04208, EC 6.3.3.1). Catalysed by phosphoribosylformylglycinamidine cyclo-ligase: IX83_06225.
Step 6: Aminoimidazole ribotide => 5-Carboxyamino-1-(5-phospho-D-ribosyl)imidazole. ATP + Aminoimidazole ribotide + HCO3- <=> ADP + Orthophosphate + 5-Carboxyamino-1-(5-phospho-D-ribosyl)imidazole (R07404, EC 6.3.4.18). Catalysed by 5-(carboxyamino)imidazole ribonucleotide synthase: IX83_02060.
Step 7: 5-Carboxyamino-1-(5-phospho-D-ribosyl)imidazole <=> 1-(5-Phospho-D-ribosyl)-5-amino-4-imidazolecarboxylate (R07405, EC 5.4.99.18). Catalysed by 5-(carboxyamino)imidazole ribonucleotide mutase: IX83_02055.
Step 8: 1-(5-Phospho-D-ribosyl)-5-amino-4-imidazolecarboxylate <=> 1-(5'-Phosphoribosyl)-5-amino-4-(N-succinocarboxamide)-imidazole. ATP + 1-(5-Phospho-D-ribosyl)-5-amino-4-imidazolecarboxylate + L-Aspartate <=> ADP + Orthophosphate + 1-(5'-Phosphoribosyl)-5-amino-4-(N-succinocarboxamide)-imidazole (R04591, EC 6.3.2.6). Catalysed by phosphoribosylaminoimidazole-succinocarboxamide synthase: IX83_02050.
Step 9: 1-(5'-Phosphoribosyl)-5-amino-4-(N-succinocarboxamide)-imidazole <=> 1-(5'-Phosphoribosyl)-5-amino-4-imidazolecarboxamide. 1-(5'-Phosphoribosyl)-5-amino-4-(N-succinocarboxamide)-imidazole <=> Fumarate + 1-(5'-Phosphoribosyl)-5-amino-4-imidazolecarboxamide (R04559, EC 4.3.2.2). Catalysed by adenylosuccinate lyase: IX83_04540.
Step 10: 1-(5'-Phosphoribosyl)-5-amino-4-imidazolecarboxamide => 1-(5'-Phosphoribosyl)-5-formamido-4-imidazolecarboxamide. 10-Formyltetrahydrofolate + 1-(5'-Phosphoribosyl)-5-amino-4-imidazolecarboxamide <=> Tetrahydrofolate + 1-(5'-Phosphoribosyl)-5-formamido-4-imidazolecarboxamide (R04560, EC 2.1.2.3). Catalysed by phosphoribosylaminoimidazolecarboxamide formyltransferase / IMP cyclohydrolase: purH (IX83_06915).
Step 11: 1-(5'-Phosphoribosyl)-5-formamido-4-imidazolecarboxamide <=> IMP. IMP + H2O <=> 1-(5'-Phosphoribosyl)-5-formamido-4-imidazolecarboxamide (R01127, EC 3.5.4.10). Catalysed by phosphoribosylaminoimidazolecarboxamide formyltransferase / IMP cyclohydrolase: purH.

## Guanine ribonucleotide biosynthesis, IMP => GDP,GTP (module M00050, complete in this genome)
Step 1: IMP => Xanthosine 5'-phosphate. IMP + NAD+ + H2O <=> Xanthosine 5'-phosphate + NADH + H+ (R01130, EC 1.1.1.205). Catalysed by IMP dehydrogenase: IX83_02970.
Step 2: Xanthosine 5'-phosphate => GMP. ATP + Xanthosine 5'-phosphate + Ammonia <=> AMP + Diphosphate + GMP (R01230, EC 6.3.5.2). Catalysed by GMP synthase (glutamine-hydrolysing): guaA (IX83_02975). Alternatively: ATP + Xanthosine 5'-phosphate + L-Glutamine + H2O <=> AMP + Diphosphate + GMP + L-Glutamate (R01231, EC 6.3.5.2). Catalysed by GMP synthase (glutamine-hydrolysing): guaA.
Step 3: GMP <=> GDP. ATP + GMP <=> ADP + GDP (R00332, EC 2.7.4.8). Catalysed by guanylate kinase: IX83_04140.
Step 4: GDP <=> GTP. ATP + GDP <=> ADP + GTP (R00330, EC 2.7.4.6). Catalysed by nucleoside-diphosphate kinase: IX83_04510.

## Adenine ribonucleotide biosynthesis, IMP => ADP,ATP (module M00049, complete in this genome)
Step 1: IMP => N6-(1,2-Dicarboxyethyl)-AMP. GTP + IMP + L-Aspartate <=> GDP + Orthophosphate + N6-(1,2-Dicarboxyethyl)-AMP (R01135, EC 6.3.4.4). Catalysed by adenylosuccinate synthase: IX83_04440.
Step 2: N6-(1,2-Dicarboxyethyl)-AMP => AMP. N6-(1,2-Dicarboxyethyl)-AMP <=> Fumarate + AMP (R01083, EC 4.3.2.2). Catalysed by adenylosuccinate lyase: IX83_04540.
Step 3: AMP <=> ADP. ATP + AMP <=> 2 ADP (R00127, EC 2.7.4.3). Catalysed by adenylate kinase: IX83_02935.
Step 4: ADP <=> ATP. ATP + NDP <=> ADP + Nucleoside triphosphate (R00331, EC 2.7.4.6). Catalysed by nucleoside-diphosphate kinase: IX83_04510.

## Deoxyribonucleotide biosynthesis, ADP/GDP/CDP/UDP => dATP/dGTP/dCTP/dUTP (module M00053, complete in this genome)
Step 1: ADP => dADP. dADP + Thioredoxin disulfide + H2O <=> Thioredoxin + ADP (R02017, EC 1.17.4.1). Catalysed by ribonucleoside-diphosphate reductase alpha chain: IX83_06585; ribonucleoside-diphosphate reductase beta chain: IX83_06580.
Step 2: dADP <=> dATP. ATP + dADP <=> ADP + dATP (R01137, EC 2.7.4.6). Catalysed by nucleoside-diphosphate kinase: IX83_04510.
Step 3: New starting compound: GDP => dGDP. dGDP + Thioredoxin disulfide + H2O <=> GDP + Thioredoxin (R02019, EC 1.17.4.1). Catalysed by ribonucleoside-diphosphate reductase alpha chain: IX83_06585; ribonucleoside-diphosphate reductase beta chain: IX83_06580.
Step 4: dGDP <=> dGTP. ATP + dGDP <=> ADP + dGTP (R01857, EC 2.7.4.6). Catalysed by nucleoside-diphosphate kinase: IX83_04510.
Step 5: New starting compound: CDP => dCDP. dCDP + Thioredoxin disulfide + H2O <=> Thioredoxin + CDP (R02024, EC 1.17.4.1). Catalysed by ribonucleoside-diphosphate reductase alpha chain: IX83_06585; ribonucleoside-diphosphate reductase beta chain: IX83_06580.
Step 6: dCDP => dCTP. ATP + dCDP <=> ADP + dCTP (R02326, EC 2.7.4.6). Catalysed by nucleoside-diphosphate kinase: IX83_04510.
Step 7: New starting compound: UDP => dUDP. dUDP + Thioredoxin disulfide + H2O <=> Thioredoxin + UDP (R02018, EC 1.17.4.1). Catalysed by ribonucleoside-diphosphate reductase alpha chain: IX83_06585; ribonucleoside-diphosphate reductase beta chain: IX83_06580.
Step 8: dUDP => dUTP. ATP + dUDP <=> ADP + dUTP (R02331, EC 2.7.4.6). Catalysed by nucleoside-diphosphate kinase: IX83_04510.

## Further reactions
  IMP => Inosine. IMP + H2O <=> Inosine + Orthophosphate (R01126, EC 3.1.3.5). Catalysed by 5'/3'-nucleotidase: IX83_05475.
  AMP => Adenosine. AMP + H2O <=> Adenosine + Orthophosphate (R00183, EC 3.1.3.5). Catalysed by 5'/3'-nucleotidase: IX83_05475.
  GMP => Guanosine. GMP + H2O <=> Guanosine + Orthophosphate (R01227, EC 3.1.3.5). Catalysed by 5'/3'-nucleotidase: IX83_05475.
  D-Ribose 5-phosphate => 5-Phospho-alpha-D-ribose 1-diphosphate. ATP + D-Ribose 5-phosphate <=> AMP + 5-Phospho-alpha-D-ribose 1-diphosphate (R01049, EC 2.7.6.1). Catalysed by ribose-phosphate pyrophosphokinase: IX83_03375.
  1-(5'-Phosphoribosyl)-5-amino-4-imidazolecarboxamide <=> 5-Amino-4-imidazolecarboxyamide. 1-(5'-Phosphoribosyl)-5-amino-4-imidazolecarboxamide + Diphosphate <=> 5-Amino-4-imidazolecarboxyamide + 5-Phospho-alpha-D-ribose 1-diphosphate (R04378, EC 2.4.2.7). Catalysed by adenine phosphoribosyltransferase: IX83_01265.
  Adenine => Hypoxanthine. Adenine + H2O <=> Hypoxanthine + Ammonia (R01244, EC 3.5.4.2). Catalysed by adenine deaminase: IX83_06880.
  dAMP <=> dADP. ATP + dAMP <=> ADP + dADP (R01547, EC 2.7.4.3). Catalysed by adenylate kinase: IX83_02935.
  dAMP <=> Deoxyadenosine. dAMP + H2O <=> Deoxyadenosine + Orthophosphate (R02088, EC 3.1.3.5). Catalysed by 5'/3'-nucleotidase: IX83_05475.
  AMP <=> Adenine. AMP + Diphosphate <=> Adenine + 5-Phospho-alpha-D-ribose 1-diphosphate (R00190, EC 2.4.2.7). Catalysed by adenine phosphoribosyltransferase: IX83_01265.
  Xanthosine 5'-phosphate => Xanthosine. Xanthosine 5'-phosphate + H2O <=> Xanthosine + Orthophosphate (R02719, EC 3.1.3.5). Catalysed by 5'/3'-nucleotidase: IX83_05475.
  P1,P4-Bis(5'-adenosyl)tetraphosphate => ADP. P1,P4-Bis(5'-adenosyl)tetraphosphate + H2O <=> 2 ADP (R00125, EC 3.6.1.41). Catalysed by bis(5'-nucleosyl)-tetraphosphatase (symmetrical): IX83_02185.
  dGTP => dGMP. dGTP + H2O <=> dGMP + Diphosphate (R01855, EC 3.6.1.-). Catalysed by XTP/dITP diphosphohydrolase: IX83_04165.
  dGMP <=> Deoxyguanosine. dGMP + H2O <=> Deoxyguanosine + Orthophosphate (R01968, EC 3.1.3.5). Catalysed by 5'/3'-nucleotidase: IX83_05475.
  dGMP <=> dGDP. ATP + dGMP <=> ADP + dGDP (R02090, EC 2.7.4.8). Catalysed by guanylate kinase: IX83_04140.
  N6-Succino-2-amino-2'-deoxyadenylate => dZMP. N6-Succino-2-amino-2'-deoxyadenylate <=> dZMP + Fumarate (R12851, EC 4.3.2.2). Catalysed by adenylosuccinate lyase: IX83_04540.
  dZMP => dZDP. dZMP + ATP <=> dZDP + ADP (R12852, EC 2.7.4.8). Catalysed by guanylate kinase: IX83_04140.
  dZDP => dZTP. dZDP + ATP <=> dZTP + ADP (R12853, EC 2.7.4.6). Catalysed by nucleoside-diphosphate kinase: IX83_04510.
  dGTP => Deoxyguanosine. dGTP + H2O <=> Deoxyguanosine + Triphosphate (R01856, EC 3.1.5.1). Catalysed by dGTPase: IX83_00780.
  Guanosine 3'-diphosphate 5'-triphosphate <=> Guanosine 3',5'-bis(diphosphate). Guanosine 3'-diphosphate 5'-triphosphate + H2O <=> Guanosine 3',5'-bis(diphosphate) + Orthophosphate (R03409, EC 3.6.1.11, 3.6.1.40). Catalysed by exopolyphosphatase / guanosine-5'-triphosphate,3'-diphosphate pyrophosphatase: IX83_02780.
  IDP <=> ITP. ATP + IDP <=> ADP + ITP (R00722, EC 2.7.4.6). Catalysed by nucleoside-diphosphate kinase: IX83_04510.
  ITP => IMP. ITP + H2O <=> IMP + Diphosphate (R00720, EC 3.6.1.66). Catalysed by XTP/dITP diphosphohydrolase: IX83_04165.
  ADP-ribose => D-Ribose 5-phosphate. ADP-ribose + H2O <=> AMP + D-Ribose 5-phosphate (R01054, EC 3.6.1.13, 3.6.1.-). Catalysed by ADP-ribose diphosphatase: IX83_06765.
  alpha-D-Ribose 1-phosphate <=> D-Ribose 5-phosphate (R01057, EC 5.4.2.2). Catalysed by phosphomannomutase / phosphoglucomutase: IX83_03345.
  XTP => Xanthosine 5'-phosphate. XTP + H2O <=> Xanthosine 5'-phosphate + Diphosphate (R02720, EC 3.6.1.66). Catalysed by XTP/dITP diphosphohydrolase: IX83_04165.
  dIDP <=> dITP. ATP + dIDP <=> ADP + dITP (R03530, EC 2.7.4.6). Catalysed by nucleoside-diphosphate kinase: IX83_04510.
  dITP => 2'-Deoxyinosine 5'-phosphate. dITP + H2O <=> 2'-Deoxyinosine 5'-phosphate + Diphosphate (R03531, EC 3.6.1.66). Catalysed by XTP/dITP diphosphohydrolase: IX83_04165.
  3'-AMP => Adenosine. 3'-AMP + H2O <=> Adenosine + Orthophosphate (R01562, EC 3.1.3.6). Catalysed by 5'/3'-nucleotidase: IX83_05475.
  Guanosine 3'-phosphate => Guanosine. Guanosine 3'-phosphate + H2O <=> Guanosine + Orthophosphate (R02148, EC 3.1.3.6). Catalysed by 5'/3'-nucleotidase: IX83_05475.

## Modules complete in this genome
  De novo purine biosynthesis, PRPP + glutamine => IMP (M00048)
  Adenine ribonucleotide biosynthesis, IMP => ADP,ATP (M00049)
  Guanine ribonucleotide biosynthesis, IMP => GDP,GTP (M00050)
  Deoxyribonucleotide biosynthesis, ADP/GDP/CDP/UDP => dATP/dGTP/dCTP/dUTP (M00053)
  PRPP biosynthesis, ribose-5P => PRPP (M00005)
